Organism: Musa acuminata
Source: MapMan bin assignment (PLAZA 5.0)

Genes assigned to this bin (2):
- Ma03_g23510
- Ma08_g07890

MapMan bin: Cytoskeleton organisation > microtubular network > microtubule Tubulin heterodimer formation > Augmin gamma-Tubulin Ring Complex recruiting complex > component AUG7
Identifier: 20.1.2.2.7
Parent bin: Cytoskeleton organisation > microtubular network > microtubule Tubulin heterodimer formation > Augmin gamma-Tubulin Ring Complex recruiting complex
